One subsystem of EMBL GEMs Flavobacterium rivuli WB 3 3 2 DSM 21788, a genome-scale metabolic model of Flavobacterium rivuli WB 3 3 2 DSM 21788: 7 reactions and 8 genes.
The model file names no subsystems; reactions are grouped by the subsystem or pathway that their identifiers have in BiGG, VMH, KEGG or MetaCyc, so a group may be only a fragment of its pathway.

1. Acetate kinase, EC 2.7.2.15
   Acetate + ATP <=> Acetyl phosphate + ADP  (cytosol)
   Genes: WP_020212363.1 or WP_020215139.1

2. Phosphotransacetylase, EC 2.3.1.8
   Acetyl-CoA + Phosphate <=> Acetyl phosphate + CoA  (cytosol)
   Genes: WP_020215140.1

3. Acetyl-CoA synthetase, EC 6.2.1.1
   Acetate + ATP + CoA => Acetyl-CoA + AMP + Diphosphate  (cytosol)
   Genes: WP_020211151.1

4. Alcohol dehydrogenase (ethanol), EC 1.1.1.71
   Ethanol + NAD+ <=> Acetaldehyde + H+ + NADH  (cytosol)
   Genes: WP_020214151.1

5. Aldose reductase (acetol)
   Acetol + H+ + NADPH => (S)-Propane-1,2-diol + NADP+  (cytosol)

6. (S)-Malate:(acceptor) oxidoreductase, EC 1.1.5.4
   FAD + L-Malate => FADH2 + Oxaloacetate  (cytosol)
   Genes: WP_020211965.1

7. Pyruvate flavodoxin oxidoreductase, EC 1.2.7.-, 1.2.7.1
   CoA + H+ + Pyruvate + Flavodoxin (oxidized) - obsolete => Acetyl-CoA + CO2 + Flavodoxin (reduced) - obsolete  (cytosol)
   Genes: WP_020211598.1 and WP_020214140.1

Genes: WP_020212363.1, WP_020215139.1, WP_020211151.1, WP_020214151.1, WP_020211965.1, WP_020211598.1, WP_020214140.1, WP_020215140.1

Subsystem: Pyruvate metabolism